Neisseria meningitidis M04-240196
=================================

Carbohydrate-active enzymes of this genome, by CAZy family (locus or protein name [GenBank protein]).
Taxonomy ID: 935593
Lineage: cellular organisms; Bacteria; Pseudomonadati; Pseudomonadota; Betaproteobacteria; Neisseriales; Neisseriaceae; Neisseria; Neisseria meningitidis
Glycoside Hydrolases (GH) in 9 proteins; GlycosylTransferases (GT) in 16 proteins; Carbohydrate Esterases (CE) in 1 proteins; Carbohydrate-Binding Modules (CBM) in 3 proteins

GH3
  NMBM04240196_1635 (NagZ) [ADZ02071.1]
GH23
  NMBM04240196_1885 [ADZ02308.1]
  NMBM04240196_0754 [ADZ01239.1]
GH23+CBM50+CBM50
  NMBM04240196_0905 [ADZ01381.1]
GH65
  NMBM04240196_0398 [ADZ00915.1]
GH102
  NMBM04240196_0029 [ADZ00586.1]
GH103
  NMBM04240196_0922 (MltB) [ADZ01398.1]
GH108
  NMBM04240196_1149 [ADZ01612.1]
GHnc
  NMBM04240196_0273 [ADZ00804.1]
GT2
  NMBM04240196_0530 (LgtF) [ADZ01036.1]
  NMBM04240196_0947 [ADZ01421.1]
  NMBM04240196_1866 (fragment) [ADZ02289.1]
GT4
  NMBM04240196_0529 (RfaK) [ADZ01035.1]
GT8
  NMBM04240196_1865 [ADZ02288.1]
GT9
  NMBM04240196_0691 (RfaF) [ADZ01178.1]
GT19
  NMBM04240196_0206 (LpxB) [ADZ00743.1]
GT25
  NMBM04240196_1863 (LgtE) [ADZ02287.1]
GT28
  NMBM04240196_0430 (MurG) [ADZ00944.1]
GT30
  NMBM04240196_0015 (WaaA) [ADZ00573.1]
GT38
  NMBM04240196_0083 (SiaD) [ADZ00630.1]
GT51
  NMBM04240196_0365 (MtgA) [ADZ00886.1]
  NMBM04240196_1749 (MrcA) [ADZ02177.1]
GT52
  NMBM04240196_1238 (LsT) [ADZ01698.1]
GT107+GT107
  NMBM04240196_0091 [ADZ00638.1]
GT119
  NMBM04240196_0429 (FtsW) [ADZ00943.1]
CE11
  NMBM04240196_0017 (LpxC) [ADZ00575.1]
CBM50
  NMBM04240196_0112 [ADZ00655.1]
CBM50+CBM50
  NMBM04240196_0729 [ADZ01215.1]